Polypeptide chain elongation in Algibacter pectinivorans

Class: Protein biosynthesis. Proteins placed by automatic annotation (unreviewed entries).

Other members. Genes: efp (SAMN04487987_103431, A0A1I1PEW8)
